# Tyrosine metabolism - Mycolicibacterium boenickei
KEGG pathway mbok00350
Organism: Mycolicibacterium boenickei (Prokaryotes > Bacteria > Actinomycetota > Mycolicibacterium)
Derived from the reference map by orthology, which does not show that the pathway is active here.
Class: Metabolism > Amino acid metabolism

Tyrosine degradation, tyrosine => homogentisate (module M00044, partly present):
Step 1: L-Tyrosine <=> 3-(4-Hydroxyphenyl)pyruvate. L-Tyrosine + 2-Oxoglutarate <=> 3-(4-Hydroxyphenyl)pyruvate + L-Glutamate (R00734, EC 2.6.1.9). Catalysed by histidinol-phosphate aminotransferase: pat (MBOE_08540), MBOE_36150, hisC (MBOE_44230), MBOE_61520.
Step 2: 3-(4-Hydroxyphenyl)pyruvate => Homogentisate. 3-(4-Hydroxyphenyl)pyruvate + Oxygen <=> Homogentisate + CO2 (R02521, EC 1.13.11.27). Catalysed by 4-hydroxyphenylpyruvate dioxygenase: MBOE_42680.
Step 3: Homogentisate => 4-Maleylacetoacetate. Homogentisate + Oxygen <=> 4-Maleylacetoacetate (R02519, EC 1.13.11.5). Catalysed by homogentisate 1,2-dioxygenase: hmgA_1 (MBOE_42670), hmgA_2 (MBOE_54370).
Step 4: 4-Maleylacetoacetate => 4-Fumarylacetoacetate. Reaction R03181. No gene is listed for this step.
Step 5: 4-Fumarylacetoacetate => Acetoacetate + Fumarate. Acetoacetate + Fumarate <=> 4-Fumarylacetoacetate + H2O (R01364, EC 3.7.1.2). Catalysed by fumarylacetoacetase: MBOE_42660.

Further reactions:
  L-Tyrosine => 3,4-Dihydroxy-L-phenylalanine. L-Tyrosine + Oxygen <=> 3,4-Dihydroxy-L-phenylalanine + H2O (R00731, EC 1.14.18.1). Catalysed by tyrosinase: MBOE_44510.
  3,4-Dihydroxyphenylacetate => Homovanillate. S-Adenosyl-L-methionine + 3,4-Dihydroxyphenylacetate <=> S-Adenosyl-L-homocysteine + Homovanillate (R03304, EC 2.1.1.6). Catalysed by catechol O-methyltransferase: MBOE_39550.
  5,6-Dihydroxyindole => Indole-5,6-quinone. 2 5,6-Dihydroxyindole + Oxygen <=> 2 Indole-5,6-quinone + 2 H2O (R04884, EC 1.14.18.1). Catalysed by tyrosinase: MBOE_44510.
  Tyramine => 4-Hydroxyphenylacetaldehyde. Tyramine + H2O + Oxygen <=> 4-Hydroxyphenylacetaldehyde + Ammonia + Hydrogen peroxide (R02382, EC 1.4.3.21, 1.4.3.4). Catalysed by monoamine oxidase: MBOE_39730, MBOE_54770; primary-amine oxidase: MBOE_38660, MBOE_50370.
  3-Fumarylpyruvate => Pyruvate + Fumarate. 3-Fumarylpyruvate + H2O <=> Fumarate + Pyruvate (R01085, EC 3.7.1.20). Catalysed by fumarylpyruvate hydrolase: MBOE_10920.
  4-Hydroxyphenylacetaldehyde => 4-Hydroxyphenylethanol. 4-Hydroxyphenylethanol + NAD+ <=> 4-Hydroxyphenylacetaldehyde + NADH + H+ (R04304, EC 1.1.1.90). Catalysed by aryl-alcohol dehydrogenase: MBOE_54790.
  L-Tyrosine => Dopaquinone. 3,4-Dihydroxy-L-phenylalanine + L-Tyrosine + Oxygen <=> Dopaquinone + 3,4-Dihydroxy-L-phenylalanine + H2O (R02078, EC 1.14.18.1). Catalysed by tyrosinase: MBOE_44510.
  2-Hydroxyhepta-2,4-dienedioate => 2,4-Dihydroxyhept-2-enedioate. 2-Hydroxyhepta-2,4-dienedioate + H2O <=> 2,4-Dihydroxyhept-2-enedioate (R06897, EC 4.2.1.-). Catalysed by 2-oxo-hept-3-ene-1,7-dioate hydratase: MBOE_58840.
  2,4-Dihydroxyhept-2-enedioate => Succinate semialdehyde. Succinate semialdehyde + Pyruvate <=> 2,4-Dihydroxyhept-2-enedioate (R01647, EC 4.1.2.52). Catalysed by 4-hydroxy-2-oxoheptanedioate aldolase: MBOE_58830.
  Succinate semialdehyde => Succinate. Succinate semialdehyde + NAD+ + H2O <=> Succinate + NADH + H+ (R00713, EC 1.2.1.16). Catalysed by succinate-semialdehyde dehydrogenase / glutarate-semialdehyde dehydrogenase: MBOE_09730, gabD2_2 (MBOE_20400), MBOE_24130, MBOE_60630.
  Succinate semialdehyde => Succinate. Succinate semialdehyde + NADP+ + H2O <=> Succinate + NADPH + H+ (R00714, EC 1.2.1.16, 1.2.1.79). Catalysed by succinate-semialdehyde dehydrogenase / glutarate-semialdehyde dehydrogenase: MBOE_09730, gabD2_2, MBOE_24130, MBOE_60630.
  2-Oxohept-3-enedioate => 2,4-Dihydroxyhept-2-enedioate. 2-Oxohept-3-enedioate + H2O <=> 2,4-Dihydroxyhept-2-enedioate (R04132, EC 4.2.1.-). Catalysed by 2-oxo-hept-3-ene-1,7-dioate hydratase: MBOE_58840.
  Dopamine => 3,4-Dihydroxyphenylacetaldehyde. Dopamine + H2O + Oxygen <=> 3,4-Dihydroxyphenylacetaldehyde + Ammonia + Hydrogen peroxide (R04300, EC 1.4.3.21, 1.4.3.4). Catalysed by monoamine oxidase: MBOE_39730, MBOE_54770; primary-amine oxidase: MBOE_38660, MBOE_50370.
  Dopamine => 3-Methoxytyramine. S-Adenosyl-L-methionine + Dopamine <=> S-Adenosyl-L-homocysteine + 3-Methoxytyramine (R04301, EC 2.1.1.6). Catalysed by catechol O-methyltransferase: MBOE_39550.
  3-Methoxytyramine => 3-Methoxy-4-hydroxyphenylacetaldehyde. 3-Methoxytyramine + H2O + Oxygen <=> 3-Methoxy-4-hydroxyphenylacetaldehyde + Hydrogen peroxide + Ammonia (R04890, EC 1.4.3.4). Catalysed by monoamine oxidase: MBOE_39730, MBOE_54770.
  L-Noradrenaline => 3,4-Dihydroxymandelaldehyde. L-Noradrenaline + H2O + Oxygen <=> 3,4-Dihydroxymandelaldehyde + Ammonia + Hydrogen peroxide (R02532, EC 1.4.3.4). Catalysed by monoamine oxidase: MBOE_39730, MBOE_54770.
  3,4-Dihydroxymandelate <=> 3-Methoxy-4-hydroxymandelate. S-Adenosyl-L-methionine + 3,4-Dihydroxymandelate <=> S-Adenosyl-L-homocysteine + 3-Methoxy-4-hydroxymandelate (R04887, EC 2.1.1.6). Catalysed by catechol O-methyltransferase: MBOE_39550.
  L-Noradrenaline => L-Normetanephrine. S-Adenosyl-L-methionine + L-Noradrenaline <=> S-Adenosyl-L-homocysteine + L-Normetanephrine (R02534, EC 2.1.1.6). Catalysed by catechol O-methyltransferase: MBOE_39550.
  L-Normetanephrine => 3-Methoxy-4-hydroxyphenylglycolaldehyde. L-Normetanephrine + H2O + Oxygen <=> 3-Methoxy-4-hydroxyphenylglycolaldehyde + Ammonia + Hydrogen peroxide (R04893, EC 1.4.3.4). Catalysed by monoamine oxidase: MBOE_39730, MBOE_54770.
  L-Adrenaline => 3,4-Dihydroxymandelaldehyde. L-Adrenaline + H2O + Oxygen <=> 3,4-Dihydroxymandelaldehyde + Methylamine + Hydrogen peroxide (R02919, EC 1.4.3.4). Catalysed by monoamine oxidase: MBOE_39730, MBOE_54770.
  L-Adrenaline => L-Metanephrine. S-Adenosyl-L-methionine + L-Adrenaline <=> S-Adenosyl-L-homocysteine + L-Metanephrine (R02920, EC 2.1.1.6). Catalysed by catechol O-methyltransferase: MBOE_39550.
  L-Metanephrine => 3-Methoxy-4-hydroxyphenylglycolaldehyde. L-Metanephrine + H2O + Oxygen <=> 3-Methoxy-4-hydroxyphenylglycolaldehyde + Hydrogen peroxide + Methylamine (R04894, EC 1.4.3.4). Catalysed by monoamine oxidase: MBOE_39730, MBOE_54770.
  3,4-Dihydroxyphenylethyleneglycol <=> 3,4-Dihydroxymandelaldehyde. 3,4-Dihydroxyphenylethyleneglycol + NAD+ <=> 3,4-Dihydroxymandelaldehyde + NADH + H+ (R04880, EC 1.1.1.1). Catalysed by alcohol dehydrogenase: MBOE_54640; S-(hydroxymethyl)glutathione dehydrogenase / alcohol dehydrogenase: MBOE_13820, MBOE_20890; alcohol dehydrogenase, propanol-preferring: MBOE_40750, MBOE_54640.
  3,4-Dihydroxyphenylethyleneglycol => 3-Methoxy-4-hydroxyphenylethyleneglycol. S-Adenosyl-L-methionine + 3,4-Dihydroxyphenylethyleneglycol <=> S-Adenosyl-L-homocysteine + 3-Methoxy-4-hydroxyphenylethyleneglycol (R04881, EC 2.1.1.6). Catalysed by catechol O-methyltransferase: MBOE_39550.
